# Tyrosine metabolism - Populus euphratica (Euphrates poplar)
KEGG pathway peu00350
Organism: Populus euphratica (Euphrates poplar) (Eukaryotes > Plants > Eudicots > Willow family)
Derived from the reference map by orthology, which does not show that the pathway is active here.
Class: Metabolism > Amino acid metabolism

## Tyrosine degradation, tyrosine => homogentisate (module M00044, complete in this genome)
1) L-Tyrosine <=> 3-(4-Hydroxyphenyl)pyruvate. L-Tyrosine + 2-Oxoglutarate <=> 3-(4-Hydroxyphenyl)pyruvate + L-Glutamate (R00734, EC 2.6.1.1, 2.6.1.5, 2.6.1.9). Catalysed by aspartate aminotransferase, chloroplastic: 105136106, ASP5 (105134075); tyrosine aminotransferase: TAT7 (105129245), 105128901, 105128906, 105128909, 105128910, 105141957, 105141958; histidinol-phosphate aminotransferase: 105135120; aspartate aminotransferase, cytoplasmic: 105142454, 105118603, ASP3 (105122307), 105122308, 105138942; aspartate aminotransferase, mitochondrial: 105121872, 105132131; bifunctional aspartate aminotransferase and glutamate/aspartate-prephenate aminotransferase: 105136058, 105113924.
2) 3-(4-Hydroxyphenyl)pyruvate => Homogentisate. 3-(4-Hydroxyphenyl)pyruvate + Oxygen <=> Homogentisate + CO2 (R02521, EC 1.13.11.27). Catalysed by 4-hydroxyphenylpyruvate dioxygenase: 105126902.
3) Homogentisate => 4-Maleylacetoacetate. Homogentisate + Oxygen <=> 4-Maleylacetoacetate (R02519, EC 1.13.11.5). Catalysed by homogentisate 1,2-dioxygenase: 105115177, 105120134.
4) 4-Maleylacetoacetate <=> 4-Fumarylacetoacetate (R03181, EC 5.2.1.2). Catalysed by maleylacetoacetate isomerase: 105128467, 105132495.
5) 4-Fumarylacetoacetate => Acetoacetate + Fumarate. Acetoacetate + Fumarate <=> 4-Fumarylacetoacetate + H2O (R01364, EC 3.7.1.2). Catalysed by fumarylacetoacetase: 105113960.

## Further reactions
  3,4-Dihydroxy-L-phenylalanine => Dopamine. 3,4-Dihydroxy-L-phenylalanine <=> Dopamine + CO2 (R02080, EC 4.1.1.28). Catalysed by aromatic-L-amino-acid/L-tryptophan decarboxylase: 105119834, 105132564, 105108487, AAS (105125654).
  L-Tyrosine => 3,4-Dihydroxy-L-phenylalanine. Oxygen + 2 L-Tyrosine <=> 2 3,4-Dihydroxy-L-phenylalanine (R00031, EC 1.10.3.1). Catalysed by polyphenol oxidase: 105134697, 105109669, 105117435, 105120150, 105139375, 105118339, 105118340, 105142083.
  3,4-Dihydroxy-L-phenylalanine => Dopaquinone. Oxygen + 2 3,4-Dihydroxy-L-phenylalanine <=> 2 Dopaquinone + 2 H2O (R00045, EC 1.10.3.1). Catalysed by polyphenol oxidase: 105134697, 105109669, 105117435, 105120150, 105139375, 105118339, 105118340, 105142083.
  L-Tyrosine => Tyramine. L-Tyrosine <=> Tyramine + CO2 (R00736, EC 4.1.1.28). Catalysed by aromatic-L-amino-acid/L-tryptophan decarboxylase: 105119834, 105132564, 105108487, AAS.
  Tyramine => 4-Hydroxyphenylacetaldehyde. Tyramine + H2O + Oxygen <=> 4-Hydroxyphenylacetaldehyde + Ammonia + Hydrogen peroxide (R02382, EC 1.4.3.21). Catalysed by primary-amine oxidase: 105123580, 105123582, 105123583, 105142062, 105121339, 105121340, 105121344, 105121345, 105140222, 105126975, 105140880.
  3-Fumarylpyruvate => Pyruvate + Fumarate. 3-Fumarylpyruvate + H2O <=> Fumarate + Pyruvate (R01085, EC 3.7.1.5). Catalysed by acylpyruvate hydrolase: 105112444.
  L-Tyrosine => Dopaquinone. 3,4-Dihydroxy-L-phenylalanine + L-Tyrosine + Oxygen <=> Dopaquinone + 3,4-Dihydroxy-L-phenylalanine + H2O (R02078, EC 1.10.3.1). Catalysed by polyphenol oxidase: 105134697, 105109669, 105117435, 105120150, 105139375, 105118339, 105118340, 105142083.
  3-(4-Hydroxyphenyl)pyruvate <=> 2-Hydroxy-3-(4-hydroxyphenyl)propenoate (R03342, EC 5.3.2.1). Catalysed by phenylpyruvate tautomerase: 105119464, 105119465, 105131372, 105121898, 105122555, 105121902, 105141313, 105141315.
  Dopamine => 3,4-Dihydroxyphenylacetaldehyde. Dopamine + H2O + Oxygen <=> 3,4-Dihydroxyphenylacetaldehyde + Ammonia + Hydrogen peroxide (R04300, EC 1.4.3.21). Catalysed by primary-amine oxidase: 105123580, 105123582, 105123583, 105142062, 105121339, 105121340, 105121344, 105121345, 105140222, 105126975, 105140880.
  3,4-Dihydroxyphenylethyleneglycol <=> 3,4-Dihydroxymandelaldehyde. 3,4-Dihydroxyphenylethyleneglycol + NAD+ <=> 3,4-Dihydroxymandelaldehyde + NADH + H+ (R04880, EC 1.1.1.1). Catalysed by alcohol dehydrogenase: 105133230, 105136807, 105136841; S-(hydroxymethyl)glutathione dehydrogenase / alcohol dehydrogenase: 105133363, 105132883, 105120929, 105116771, 105116772, 105118847, 105115047, 105125660; alcohol dehydrogenase class-P: ADH1 (105127698), 105124594, 105124595, 105124596, 105124665, 105124689, 105131178.

## Modules complete in this genome
  Tyrosine degradation, tyrosine => homogentisate (M00044)
